A KEGG organism pathway
Organism: Rhodopseudomonas boonkerdii (Prokaryotes > Bacteria > Alphaproteobacteria > Rhodopseudomonas)
Derived from the reference map by orthology, which does not show that the pathway is active here.

Reaction sequence 1 (genes listed for only part of it)
(1) D-Erythrose 4-phosphate <=> 4-Phospho-D-erythronate. Reaction R01825. No gene is listed for this step.
(2) 4-Phospho-D-erythronate <=> 2-Oxo-3-hydroxy-4-phosphobutanoate. Reaction R04210. No gene is listed for this step.
(3) 2-Oxo-3-hydroxy-4-phosphobutanoate <=> O-Phospho-4-hydroxy-L-threonine. O-Phospho-4-hydroxy-L-threonine + 2-Oxoglutarate <=> 2-Oxo-3-hydroxy-4-phosphobutanoate + L-Glutamate (R05085, EC 2.6.1.52). Catalysed by phosphoserine aminotransferase: E0H22_07090.
(4) O-Phospho-4-hydroxy-L-threonine => 2-Amino-3-oxo-4-phosphonooxybutyrate. O-Phospho-4-hydroxy-L-threonine + NAD+ <=> 2-Amino-3-oxo-4-phosphonooxybutyrate + NADH + H+ (R05681, EC 1.1.1.262). Catalysed by 4-hydroxythreonine-4-phosphate dehydrogenase: pdxA (E0H22_12220).
(5) 2-Amino-3-oxo-4-phosphonooxybutyrate => 3-Amino-2-oxopropyl phosphate. 2-Amino-3-oxo-4-phosphonooxybutyrate <=> 3-Amino-2-oxopropyl phosphate + CO2 (R07406, EC 1.1.1.262). Catalysed by 4-hydroxythreonine-4-phosphate dehydrogenase: pdxA.
(6) 3-Amino-2-oxopropyl phosphate => Pyridoxine phosphate. 3-Amino-2-oxopropyl phosphate + 1-Deoxy-D-xylulose 5-phosphate <=> Pyridoxine phosphate + Orthophosphate + 2 H2O (R05838, EC 2.6.99.2). Catalysed by pyridoxine 5-phosphate synthase: E0H22_11555.
(7) Pyridoxine phosphate => Pyridoxal phosphate. Pyridoxine phosphate + Oxygen <=> Hydrogen peroxide + Pyridoxal phosphate (R00278, EC 1.4.3.5). Catalysed by pyridoxamine 5'-phosphate oxidase: pdxH (E0H22_20870).

Further reactions
  O-Phospho-4-hydroxy-L-threonine => 4-Hydroxy-L-threonine. O-Phospho-4-hydroxy-L-threonine + H2O <=> 4-Hydroxy-L-threonine + Orthophosphate (R05086, EC 4.2.3.1). Catalysed by threonine synthase: E0H22_03435.
  Pyridoxine <=> Pyridoxal. Pyridoxine + Oxygen <=> Pyridoxal + Hydrogen peroxide (R01711, EC 1.4.3.5). Catalysed by pyridoxamine 5'-phosphate oxidase: pdxH.
  Pyridoxamine phosphate => Pyridoxal phosphate. Pyridoxamine phosphate + H2O + Oxygen <=> Pyridoxal phosphate + Ammonia + Hydrogen peroxide (R00277, EC 1.4.3.5). Catalysed by pyridoxamine 5'-phosphate oxidase: pdxH.
  Pyridoxamine <=> Pyridoxal. Pyridoxamine + H2O + Oxygen <=> Pyridoxal + Ammonia + Hydrogen peroxide (R01710, EC 1.4.3.5). Catalysed by pyridoxamine 5'-phosphate oxidase: pdxH.

The pathway described above: Vitamin B6 metabolism - Rhodopseudomonas boonkerdii
KEGG pathway rbk00750
Class: Metabolism > Metabolism of cofactors and vitamins
